A KEGG organism pathway
Organism: Klebsiella quasivariicola (Prokaryotes > Bacteria > Enterobacteria > Klebsiella)
The steps and any description are KEGG's general ones. This genome's genes are matched to them by orthology.
Only part of this genome's gene assignments is listed here.

Reactions:
  trans-3-Chloro-2-propene-1-ol => trans-3-Chloroallyl aldehyde. trans-3-Chloro-2-propene-1-ol + NAD+ <=> trans-3-Chloroallyl aldehyde + NADH + H+ (R05233, EC 1.1.1.1). Catalysed by S-(hydroxymethyl)glutathione dehydrogenase / alcohol dehydrogenase: B8P98_12725; acetaldehyde dehydrogenase / alcohol dehydrogenase: B8P98_11405; alcohol dehydrogenase, propanol-preferring: B8P98_13245.
  cis-3-Chloro-2-propene-1-ol => cis-3-Chloroallyl aldehyde. cis-3-Chloro-2-propene-1-ol + NAD+ <=> cis-3-Chloroallyl aldehyde + NADH + H+ (R05234, EC 1.1.1.1). Catalysed by S-(hydroxymethyl)glutathione dehydrogenase / alcohol dehydrogenase: B8P98_12725; acetaldehyde dehydrogenase / alcohol dehydrogenase: B8P98_11405; alcohol dehydrogenase, propanol-preferring: B8P98_13245.
  Acetylene => Ethylene. Acetylene + Reduced ferredoxin + 2 H+ + ATP + H2O <=> Ethylene + Oxidized ferredoxin + ADP + Orthophosphate (R05496, EC 1.18.6.1). Catalysed by nitrogenase molybdenum-iron protein alpha chain: nifD (B8P98_09575); nitrogenase iron protein NifH: nifH (B8P98_09580); nitrogenase molybdenum-iron protein beta chain: nifK (B8P98_09570).

Name of this pathway: Chloroalkane and chloroalkene degradation - Klebsiella quasivariicola
KEGG pathway kqv00625
Class: Metabolism > Xenobiotics biodegradation and metabolism
